Organism: Prochlorothrix hollandica PCC 9006 = CALU 1027. Proteins placed by automatic annotation (unreviewed entries).

Sub-pathway: agmatine from L-arginine
Step 1 of 1: arginine decarboxylase (EC 4.1.1.19). Genes: speA (PROH_01545, A0A0M2Q1C8)
  L-arginine + H(+) = agmatine + CO2 [RHEA:17641]

Pathway: agmatine biosynthesis (amine and polyamine biosynthesis) in Prochlorothrix hollandica PCC 9006 = CALU 1027.
